A KEGG organism pathway
Organism: Cyphomyrmex costatus (Eukaryotes > Animals > Insects > Hymenoptera)
Derived from the reference map by orthology, which does not show that the pathway is active here.
Only part of this genome's gene assignments is listed here.

## Interactions and regulation (reference wiring, genes placed by orthology)
- Key: -> activation, -| inhibition, => induced expression, =| repressed expression, --- binding, -+- dissociation, ..> indirect effect, -/- lost interaction, ... state change.
- 108776004 [ANO4] ... Phosphatidylserine
- ATP8A/108776340 [ATP11] --- CDC50
- ATP8A/108776340 [ATP11] ... Phosphatidylserine
- Prostaglandin E2 -> 108778776 [PTGER4]
- 108778776 [PTGER4] -> CrebB (indirect effect)
- drpr --- 108777355 [GULP1]
- hop phosphorylates rl
- Dsor1 phosphorylates rl
- rl => SERCA (indirect effect)
- SERCA -| CaMKII (indirect effect)
- CaMKII phosphorylates 108777591 [P38]
- 108777591 [P38] phosphorylates MAPk-Ak2
- Crk -> mbc (binding/association)
- Ced-12 --- mbc
- Rab5 --- Vps8 group (Vps8, Vps11, Vps16A, dor, car)
- Mkp3 -| rl
- Vps11 group (Vps11, Vps16A, dor, car, Vps39, lt) --- Rab7

## Genes
- 108772473: lipase 3-like [K01052; EC 3.1.1.13]
- 108774158: gastric triacylglycerol lipase-like [K01052; EC 3.1.1.13]
- 108777872: lipase 3-like [K01052; EC 3.1.1.13]
- arg (108778082): arginase [K01476; EC 3.5.3.1]
- 108778776: prostaglandin E2 receptor EP2 subtype [K04261]
- Dsor1 (108773340): dual specificity mitogen-activated protein kinase kinase dSOR1 [K04368; EC 2.7.12.2]
- rl (108781516): mitogen-activated protein kinase 1 [K04371; EC 2.7.11.24]
- Crk (108774443): C-crk adapter molecule crk [K04438]
- 108777591: mitogen-activated protein kinase 14B-like isoform X1 [K04441; EC 2.7.11.24]
- MAPk-Ak2 (108778470): MAP kinase-activated protein kinase 2 [K04443; EC 2.7.11.1]
- hop (108773865): tyrosine-protein kinase hopscotch-like [K04447; EC 2.7.10.2]
- Mkp3 (108779086): dual specificity protein phosphatase [K04459; EC 3.1.3.16, 3.1.3.48]
- CaMKII (108782930): calcium/calmodulin-dependent protein kinase type II alpha chain [K04515; EC 2.7.11.17]
- Sk2 (108774964): sphingosine kinase [K04718; EC 2.7.1.91]
- Fak (108780404): focal adhesion kinase 1 [K05725; EC 2.7.10.2]
- SERCA (108773214): P-type Ca2+ transporter type 2A [K05853; EC 7.2.2.10]
- CrebB (108773539): cyclic AMP-responsive element-binding protein 1 [K05870]
- Tace (108776294): disintegrin and metalloproteinase domain-containing protein 17 [K06059; EC 3.4.24.86]
- 108775059: lysophospholipase III [K06129; EC 3.1.1.5]
- 108772314: disintegrin and metalloproteinase domain-containing protein 10 [K06704; EC 3.4.24.81]
- 108777178: tyrosine-protein phosphatase non-receptor type 11 [K07293; EC 3.1.3.48]
- Rab14 (108775619): Ras-related protein Rab-14 [K07881]
- Rab5 (108776193): Ras-related protein Rab-5B [K07888]
- Rab7 (108776290): Ras-related protein Rab-7A [K07897; EC 3.6.5.2]
- Calr (108776868): calreticulin [K08057]
- sima (108775255): hypoxia-inducible factor 1 alpha [K08268]
- whd (108772682): carnitine O-palmitoyltransferase 1, liver isoform [K08765; EC 2.3.1.21]
- tgo (108773721): aryl hydrocarbon receptor nuclear translocator [K09097]
- 108781179: pre-B-cell leukemia transcription factor 1 [K09355]
- Ced-12 (108776665): engulfment and cell motility protein 1 [K12366]
- mbc (108783067): dedicator of cytokinesis protein 1 [K13708]
- ATP8A (108775903): phospholipid-transporting ATPase [K14802; EC 7.6.2.1]
- iPLA2-VIA (108780769): calcium-independent phospholipase A2 [K16343; EC 3.1.1.4]
- 108776004: anoctamin-4 [K19499]
- Vps8 (108776154): vacuolar protein sorting-associated protein 8 [K20178]
- Vps11 (108780910): vacuolar protein sorting-associated protein 11 [K20179]
- Vps16A (108780421): vacuolar protein sorting-associated protein 16 [K20180]
- dor (108780399): vacuolar protein sorting-associated protein 18 [K20181]
- car (108781895): vacuolar protein sorting-associated protein 33A [K20182]
- Vps39 (108772436): Vam6/Vps39-like protein vacuolar protein sorting-associated protein 39 [K20183]
- lt (108782068): vacuolar protein sorting-associated protein 41 [K20184]
- 108777355: PTB domain-containing engulfment adapter protein 1 [K23285]
- drpr (108779682): multiple epidermal growth factor-like domains protein 10/11 [K24068]
- 108776340: phospholipid-transporting ATPase [K26934; EC 7.6.2.1]
- CDC50 (108772841): cell cycle control protein 50 [K26935]

This pathway is Efferocytosis - Cyphomyrmex costatus.
KEGG pathway ccoa04148
Class: Cellular Processes > Transport and catabolism
